RNA biosynthesis > RNA polymerase II-dependent transcription > transcription elongation > ELONGATOR transcription elongation complex > component ELP4
Brassica napus, MapMan bin assignment (PLAZA 5.0)

Identifier: 15.3.5.2.4
Parent bin: RNA biosynthesis > RNA polymerase II-dependent transcription > transcription elongation > ELONGATOR transcription elongation complex

Genes assigned to this bin (2):
- C05p56870
- A05p38080
